Protoporphyrin-IX biosynthesis in Ephemerocybe angulata

Class: Porphyrin-containing compound metabolism. Proteins placed by automatic annotation (unreviewed entries).

Sub-pathway: 5-aminolevulinate from glycine
Step 1 of 1: 5-aminolevulinate synthase (EC 2.3.1.37). Genes: D9611_007631 (A0A8H5C035), DFP72DRAFT_1001036 (A0A8H6IBS0)
  succinyl-CoA + glycine + H(+) = 5-aminolevulinate + CO2 + CoA [RHEA:12921]

Sub-pathway: coproporphyrinogen-III from 5-aminolevulinate
Step 1 of 4: porphobilinogen synthase (EC 4.2.1.24). Genes: D9611_004029 (A0A8H5B5N3), DFP72DRAFT_883495 (A0A8H6I9D5)
  2 5-aminolevulinate = porphobilinogen + 2 H2O + H(+) [RHEA:24064]
Step 4 of 4: uroporphyrinogen decarboxylase (EC 4.1.1.37). Genes: D9611_002274 (A0A8H5C2B2), DFP72DRAFT_1145342 (A0A8H6IEN5)
  uroporphyrinogen III + 4 H(+) = coproporphyrinogen III + 4 CO2 [RHEA:19865]

Sub-pathway: protoporphyrin-IX from protoporphyrinogen-IX
Step 1 of 1: protoporphyrinogen oxidase (EC 1.3.3.4). Genes: D9611_009494 (A0A8H5ETC8), DFP72DRAFT_586524 (A0A8H6LYR8)
  protoporphyrinogen IX + 3 O2 = protoporphyrin IX + 3 H2O2 [RHEA:25576]

Not placed at a step:
Other members. Genes: D9611_012747 (A0A8H5FJE5), DFP72DRAFT_538519 (A0A8H6HM28), DFP72DRAFT_990876 (A0A8H6HUJ1)
